Ilyonectria sp. MPI-CAGE-AT-0134 v1.0(Neora1)

Carbohydrate-active enzymes of this genome, by CAZy family (JGI protein ids).
Taxonomy ID: 140106
Lineage: cellular organisms; Eukaryota; Opisthokonta; Fungi; Dikarya; Ascomycota; saccharomyceta; Pezizomycotina; leotiomyceta; sordariomyceta; Sordariomycetes; Hypocreomycetidae; Hypocreales; Nectriaceae
PMID: 34893598
Glycoside Hydrolases (GH) in 505 proteins; GlycosylTransferases (GT) in 150 proteins; Polysaccharide Lyases (PL) in 47 proteins; Carbohydrate Esterases (CE) in 62 proteins; Auxiliary Activitys (AA) in 108 proteins; Carbohydrate-Binding Modules (CBM) in 112 proteins

GH1
  654086
  760288
  613338
  725046
  558964
  809468
  57198
  675798
  656537
  47302
GH2
  580280
  871585
  650517
  825284
  827046
  777753
  865458
  597086
  644683
  155434
  880359
  596827
GH3
  763031
  772619
  558212
  864298
  583101
  112637
  530361
  596705
  767644
  841948
  381882
  176886
  586717
  613264
  195138
  751275
  874473
  680768
  774570
  618744
  689837
  607211
  596852
  718016
  866621
  753101
  754898
  750731
  867547
  752677
  777841
  814505
  730220
  655110
  752774
  895133
  556587
  560277
  720741
  582948
  642995
  749491
  256100
  814442
  438638
  764092
  676364
  869078
  822962
  560106
  756263
  690703
  822995
  574917
  631361
  675930
GH5
  329303
  839619
  723205
  724049
  839650
  769264
  650173
  26418
  194546
  615875
  763367
  627480
  608582
  763264
  583593
  752426
  724144
GH6
  878807
GH7
  748691
GH7+CBM1
  114247
  24894
GH10
  888016
  693802
  590513
  778014
  765997
  782158
GH10+CBM1
  387520
GH11
  768725
  625378
  642788
GH11+CBM1
  607336
GH12
  572093
  687317
  645694
  576649
  817947
  628680
  864350
  521402
  578047
GH13
  12765
  385130
  710924
  706780
  751523
  709057
  719088
  4654
GH13+GH133
  677778
GH15
  695505
GH15+CBM20
  330141
  220790
GH16
  591176
  783084
  820869
  567395
  829507
  680461
  693668
  716435
  180573
  565154
  783589
  689284
  808636
  40908
  728903
  675330
  745814
  697391
  560640
  745974
  710769
  571656
  631804
  690192
  767256
  740294
  458415
  530171
  113475
  749003
  622409
  595571
  814681
  615865
  381140
  693603
  416201
  279162
  757445
  654520
GH17
  659247
  868518
  378878
  658031
  818456
  637045
  703001
  563982
  878102
  659448
GH18
  683517
  243511
  100138
  769646
  756883
  262319
  562412
  709428
  595820
  720503
  756497
  723491
  252154
  589198
  872826
  77900
  585117
  593384
GH18+CBM18
  734868
  154564
  737904
GH20
  458435
  591377
  297508
GH23
  578422
GH24
  774299
  628861
  823551
  783994
  562095
  768054
GH27
  781759
GH27+CBM35
  809357
GH28
  755860
  652599
  654493
  604512
  711333
  687474
  811659
  864268
  617402
  720559
  646807
  415283
  810063
  420527
  730269
  751709
  564319
GH30
  718999
  842315
GH31
  839242
  577886
  558747
  653333
  195142
  438464
  221367
  79468
  608936
  165073
GH32
  650014
  650428
  837028
  60505
  653077
  561958
  841813
  640589
GH33
  591510
  739827
  594819
  702721
GH35
  871491
  271
  577729
  572341
  754097
  808516
  117723
  113165
  962
GH36
  722664
  812000
  768279
  645207
  843205
GH37
  70455
  402536
GH38
  558716
  717526
GH39
  881185
  876998
  628478
  615807
  523501
  873798
  772091
GH43
  872724
  709579
  430263
  750242
  751476
  274523
  99850
  868232
  595764
  755993
  765448
  778065
  831572
  219165
  584516
  595751
  871603
  877271
  833329
  865487
  736268
  765733
  708871
GH43+CBM35
  566764
  708415
GH43+CBM91
  688317
  829693
  557817
  593030
  815705
  729250
  814706
  680409
  656282
  824356
  729248
  867373
  706719
  580747
  730277
  871602
  710823
  817789
  699227
  805475
  810167
GH43+CBMnc
  751840
  893252
GH43+GH43
  816837
GH45
  824324
  877054
GH45+CBM1
  180699
GH47
  835274
  773633
  119087
  878419
  588702
  745736
  755028
  809876
  762271
  718595
  817026
  580196
  775748
  647777
  93832
GH49
  717764
GH51
  322960
  736244
  781224
  762626
GH53
  838782
GH54+CBM42
  724601
GH55
  684201
  55951
  607935
  304616
  684202
GH62
  577658
  511435
  618338
GH63
  438024
GH64
  455384
  898480
  62830
  768860
GH67
  176658
GH71
  561882
GH71+CBM24+CBM24+CBM24+CBM24
  778001
GH72
  749916
  335364
GH72+CBM43
  755137
  606881
GH74
  763362
GH74+CBM1
  568564
GH75
  694317
  539414
GH76
  434066
  658164
  216620
  640803
  638010
  291313
  747537
  730056
GH78
  889073
  812545
  808408
  638349
  603270
  898982
  875679
  892326
  709412
  818621
  780061
  839465
  886704
  752933
  755992
  807986
  829850
  686729
  863729
  731215
  699460
GH79
  810098
  811935
  594567
  810009
GH79+GH78
  764184
GH81
  819423
GH88
  875828
  634323
  720576
  623058
GH92
  608207
GH93
  655430
  343981
  659221
  453663
  833149
  839808
GH94
  809410
GH95
  698924
  754980
GH105
  779121
  710872
  612258
GH106
  869204
  875791
  869203
  873297
GH114
  565257
  757978
  721190
  590248
  809222
  713319
  893487
GH115
  718833
  839381
GH125
  674054
  600741
GH127
  645852
  841874
  706312
GH128
  828776
  728259
  584821
  899796
GH131
  720730
GH132
  300561
  286219
GH134
  777603
GH135
  579750
  721753
  749554
  590033
GH146
  121546
GH152
  215682
  768978
  593386
  588355
  591532
GH154
  716674
  170889
  760331
  615716
GH162
  767283
GH172
  618422
GHnc
  818807
  150479
  778779
  821289
  810628
  876228
  562562
  656302
  134432
GT1
  776839
  757821
  322537
  727887
  685459
  168004
  704292
  712697
  838602
  578869
  631559
  740444
  619453
  717675
  157800
  138117
  841672
  720190
  889159
  725131
  831422
  758357
  882367
  821285
GT2
  58328
  557893
  641019
  772720
  769467
  597103
  556989
  566129
  767945
  877932
  10687
  629413
  729676
  678581
  763957
  834791
  390489
  808454
  94643
  841845
GT3
  432282
GT4
  4269
  100921
  77453
  776044
  650657
  727097
  708248
  818368
  636514
GT8
  392260
  709190
  151619
  578877
  869325
  119162
GT15
  747201
  835138
  715537
  112523
GT17
  729223
  719836
GT20
  706858
  276797
  336566
GT21
  716777
GT22
  629557
  42064
  703454
  67651
GT24
  637030
GT31
  705064
  119129
  277972
GT32
  765963
  378102
  627429
  726045
  523829
  570400
  744530
  642664
  739182
  278801
  595186
  828724
  752794
  887833
GT33
  291671
GT34
  878887
  341170
GT35
  564157
GT39
  651098
  601791
  745179
GT41
  688832
GT48
  533732
  812529
  864477
GT50
  895028
GT57
  646649
  723289
GT58
  873585
GT59
  747218
GT62
  39184
  8613
  681557
GT64
  14023
  577459
  699459
  736507
  864931
GT66
  598353
GT69
  23812
  707828
  632611
  178179
  821581
GT71
  717053
  709195
  694994
GT76
  607595
GT90
  698122
  589647
  406571
  765244
  766345
  817844
  78419
GTnc
  721163
  776193
  731204
  621917
  686294
  558469
  216896
  612985
  32566
  808442
  829566
  35138
  876417
  755355
  647062
  115473
  732530
PL1
  832921
  829680
  575525
  78803
  877567
  898647
  829828
  884082
  681048
  655107
  821025
  890055
  756176
  890507
  883668
  755864
  302167
  595437
  833010
  593910
  637794
PL1+CBM1
  704376
  753953
  658595
PL3
  718538
  877022
  751651
  572419
  586428
  644658
  713215
  428313
  623067
  568445
PL4
  612204
  815549
  22831
  765859
  839400
PL7
  523741
PL9
  644921
  839421
PL11
  116897
PL26
  639099
  730167
PL42
  873568
CE1
  838547
  898244
  704224
  624260
CE1+CBM1
  578151
CE2
  893394
CE4
  587695
  29522
  610004
  898402
CE5
  362886
  745966
  893791
  590230
  865394
  167731
  4599
  763323
  163802
  888684
  897661
  688027
  831003
  879524
  593064
  897861
CE5+CBM1
  587215
CE8
  818251
  634322
  782096
  897949
  767466
  533296
  586750
  839534
  610849
CE8+PL1
  567114
CE9
  561700
CE12
  650306
  753942
  576203
  843082
CE16
  615872
  879075
  748453
  721186
  836643
CE18
  880350
CEnc
  755856
  781722
  729315
  774656
  590170
  893754
AA1
  765925
  574089
  745587
  646213
  452402
  694417
  707604
  881720
  621677
  601364
  893712
  755367
  830248
  591847
  749531
  711696
  684411
  378475
AA2
  104561
  694999
AA3
  558325
  381043
  714522
  421403
  814454
  650188
  836260
  121428
  652573
  874795
  742040
  685803
  608103
  644595
  837293
  655076
  898284
  608906
  384879
  729275
  757232
  636662
  451933
  775232
  641663
  834816
  641784
  182842
  812880
  195673
  366397
  821133
  590722
  709132
  757267
  603491
  590349
  711239
  625405
AA4
  767143
  381962
  816120
  836745
  812184
  839680
  753851
AA5
  829539
  879869
  767651
  781646
AA6
  619745
AA7
  613820
  748461
  839163
AA8
  767707
AA8+AA3
  892215
  577279
AA9
  834540
  811322
  879437
  811861
  767071
  751976
  717765
  835702
  882117
  638976
  765140
  537220
  435799
  720656
AA9+CBM1
  563030
AA9+CBM18
  280388
AA11
  823249
  434844
  756333
  575550
  132231
AA12
  709793
AA13+CBM20
  842635
AA14
  638315
  685806
  755690
AA16
  528831
CBM1
  385364
  560093
  831465
CBM1+GH5
  130772
  835972
CBM1+GH6
  778023
CBM18+CBM18+CBM18+GH18
  568032
CBM18+CBM18+GH18
  170627
  767099
  866759
  838751
CBM18+CE4+CBM18
  149251
CBM18+CE4+CBM18+CBM18
  58243
CBM18+GH16
  83657
  686984
CBM18+GH18
  768695
  880387
  751875
CBM21
  899836
  310924
  899545
  59960
  544736
CBM21+GH13
  602333
CBM32+AA5
  731744
  741716
CBM38+GH32
  724468
CBM48
  876590
CBM48+GH13
  584648
CBM50
  718619
  364710
  883491
  772279
  559724
CBM50+CBM18+GH18
  842547
CBM50+CBM50
  880790
  782119
  866760
  891746
  880803
CBM50+CBM50+CBM18+GH18
  863722
  271088
  883531
CBM50+CBM50+CBM50
  838746
  816699
CBM50+CBM50+CBM50+CBM50
  815577
  827002
CBM50+GH55
  833033
CBM63
  77488
  640345
  588673
CBM67+GH78
  842581
CBM87+CE18
  589366
  578912
  590019
  764175
  641753
  562960
CBMnc
  871904